A KEGG organism pathway
Organism: Pseudoalteromonas translucida KMM 520 (Prokaryotes > Bacteria > other Gammaproteobacteria > Pseudoalteromonas)
Derived from the reference map by orthology, which does not show that the pathway is active here.

## Reactions
- L-Aspartate => L-Asparagine. ATP + L-Aspartate + Ammonia <=> AMP + Diphosphate + L-Asparagine (R00483, EC 6.3.1.1). Catalysed by aspartate--ammonia ligase: asnA (PTRA_a3340).
- L-Asparagine => L-Aspartate. L-Asparagine + H2O <=> L-Aspartate + Ammonia (R00485, EC 3.5.1.1). Catalysed by L-asparaginase: ansA (PTRA_a1773); L-asparaginase / beta-aspartyl-peptidase: iaaA (PTRA_a1341).
- 3-Cyano-L-alanine => gamma-Glutamyl-beta-cyanoalanine. 3-Cyano-L-alanine + L-Glutamate <=> gamma-Glutamyl-beta-cyanoalanine + H2O (R03970, EC 2.3.2.2). Catalysed by gamma-glutamyltranspeptidase / glutathione hydrolase: ggt (PTRA_a1951), ggt (PTRA_a2565).
- 3-Aminopropiononitrile => gamma-Glutamyl-beta-aminopropiononitrile. 3-Aminopropiononitrile + L-Glutamate <=> gamma-Glutamyl-beta-aminopropiononitrile + H2O (R03971, EC 2.3.2.2). Catalysed by gamma-glutamyltranspeptidase / glutathione hydrolase: ggt.
- Glycine <=> L-Serine. 5,10-Methylenetetrahydrofolate + Glycine + H2O <=> Tetrahydrofolate + L-Serine (R00945, EC 2.1.2.1). Catalysed by glycine hydroxymethyltransferase: glyA (PTRA_a2850).

## Compounds on the reference map, across all species
Ammonia; Glycine; L-Aspartate; L-Serine; L-Phenylalanine; L-Tyrosine; L-Cysteine; L-Asparagine; L-Valine; Glutamate; L-Isoleucine; Formamide; Mandelonitrile; Prunasin; Hydrogen cyanide; Alanine; Linamarin; 3-Cyano-L-alanine; Acetone cyanohydrin; N-Hydroxy-L-tyrosine; (E)-2-Methylpropanal oxime; (S)-4-Hydroxymandelonitrile; (E)-4-Hydroxyphenylacetaldoxime; Dhurrin; 3-Aminopropiononitrile; gamma-Glutamyl-beta-cyanoalanine; alpha-Aminopropiononitrile; gamma-Amino-gamma-cyanobutanoate; gamma-Glutamyl-beta-aminopropiononitrile; Amygdalin; Lotaustralin; N,N-Dihydroxy-L-tyrosine; Phenylacetonitrile; (Z)-Phenylacetaldehyde oxime; (2R)-2-Hydroxy-2-methylbutanenitrile; (E)-2-Methylbutanal oxime; N-Hydroxy-L-phenylalanine; (E)-Phenylacetaldoxime; N,N-Dihydroxy-L-phenylalanine; N-Hydroxy-L-isoleucine; N,N-Dihydroxy-L-isoleucine; (Z)-2-Methylbutanal oxime; N-Hydroxy-L-valine; N,N-Dihydroxy-L-valine; (Z)-2-Methylpropanal oxime

This pathway is Cyanoamino acid metabolism - Pseudoalteromonas translucida KMM 520.
KEGG pathway ptn00460
Class: Metabolism > Metabolism of other amino acids

## Related pathways
- Alanine, aspartate and glutamate metabolism; Glycine, serine and threonine metabolism; Cysteine and methionine metabolism; Valine, leucine and isoleucine biosynthesis; Tyrosine metabolism; Phenylalanine metabolism; beta-Alanine metabolism; Selenocompound metabolism; D-Amino acid metabolism; Glutathione metabolism; Nitrogen metabolism
